Terpenoid backbone biosynthesis - Companilactobacillus futsaii
KEGG pathway lft00900
Organism: Companilactobacillus futsaii (Prokaryotes > Bacteria > Bacilli > Companilactobacillus)
Genes are placed on KEGG's reference pathway by orthology. The organism may not use every step.
Class: Metabolism > Metabolism of terpenoids and polyketides

[C10-C20 isoprenoid biosynthesis, bacteria (module M00364, complete in this genome)]
Step 1: Dimethylallyl diphosphate + Isopentenyl diphosphate => Geranyl diphosphate. Dimethylallyl diphosphate + Isopentenyl diphosphate <=> Diphosphate + Geranyl diphosphate (R01658, EC 2.5.1.1). Catalysed by geranylgeranyl diphosphate synthase, type II: FG051_04870.
Step 2: Geranyl diphosphate + Isopentenyl diphosphate => trans,trans-Farnesyl diphosphate. Geranyl diphosphate + Isopentenyl diphosphate <=> Diphosphate + trans,trans-Farnesyl diphosphate (R02003, EC 2.5.1.10). Catalysed by geranylgeranyl diphosphate synthase, type II: FG051_04870.
Step 3: trans,trans-Farnesyl diphosphate + Isopentenyl diphosphate => Geranylgeranyl diphosphate. trans,trans-Farnesyl diphosphate + Isopentenyl diphosphate <=> Diphosphate + Geranylgeranyl diphosphate (R02061, EC 2.5.1.29). Catalysed by geranylgeranyl diphosphate synthase, type II: FG051_04870.

[C5 isoprenoid biosynthesis, mevalonate pathway (module M00095, partly present)]
Step 1: Acetyl-CoA <=> Acetoacetyl-CoA. 2 Acetyl-CoA <=> CoA + Acetoacetyl-CoA (R00238, EC 2.3.1.9). Catalysed by acetyl-CoA C-acetyltransferase: FG051_02950.
Step 2: Acetoacetyl-CoA + Acetyl-CoA => (S)-3-Hydroxy-3-methylglutaryl-CoA. (S)-3-Hydroxy-3-methylglutaryl-CoA + CoA <=> Acetyl-CoA + H2O + Acetoacetyl-CoA (R01978, EC 2.3.3.10). Catalysed by hydroxymethylglutaryl-CoA synthase: FG051_02960.
Step 3: (S)-3-Hydroxy-3-methylglutaryl-CoA => (R)-Mevalonate. Reaction R02082. No gene is listed for this step.
Step 4: (R)-Mevalonate => (R)-5-Phosphomevalonate. ATP + (R)-Mevalonate <=> ADP + (R)-5-Phosphomevalonate (R02245, EC 2.7.1.36). Catalysed by mevalonate kinase: mvk (FG051_06220).
Step 5: (R)-5-Phosphomevalonate => (R)-5-Diphosphomevalonate. ATP + (R)-5-Phosphomevalonate <=> ADP + (R)-5-Diphosphomevalonate (R03245, EC 2.7.4.2). Catalysed by phosphomevalonate kinase: FG051_06210.
Step 6: (R)-5-Diphosphomevalonate => Isopentenyl diphosphate. ATP + (R)-5-Diphosphomevalonate <=> ADP + Orthophosphate + Isopentenyl diphosphate + CO2 (R01121, EC 4.1.1.33). Catalysed by diphosphomevalonate decarboxylase: mvaD (FG051_06215).
Step 7: Isopentenyl diphosphate <=> Dimethylallyl diphosphate (R01123, EC 5.3.3.2). Catalysed by isopentenyl-diphosphate Delta-isomerase: FG051_06205.

[Further reactions]
  (S)-3-Hydroxy-3-methylglutaryl-CoA <=> (R)-Mevalonate. (R)-Mevalonate + CoA + 2 NAD+ <=> (S)-3-Hydroxy-3-methylglutaryl-CoA + 2 NADH + 2 H+ (R02081, EC 1.1.1.88). Catalysed by hydroxymethylglutaryl-CoA reductase: FG051_02955.
  D-Glyceraldehyde 3-phosphate + Pyruvate <=> 1-Deoxy-D-xylulose 5-phosphate. Pyruvate + D-Glyceraldehyde 3-phosphate <=> 1-Deoxy-D-xylulose 5-phosphate + CO2 (R05636, EC 2.2.1.7). Catalysed by 1-deoxy-D-xylulose-5-phosphate synthase: FG051_12635.
  trans,trans-Farnesyl diphosphate => di-trans,poly-cis-Undecaprenyl diphosphate. trans,trans-Farnesyl diphosphate + 8 Isopentenyl diphosphate <=> di-trans,poly-cis-Undecaprenyl diphosphate + 8 Diphosphate (R06447, EC 2.5.1.31). Catalysed by undecaprenyl diphosphate synthase: FG051_05180.

[Modules complete in this genome]
  C10-C20 isoprenoid biosynthesis, bacteria (M00364)
